beta-Alanine metabolism in Aeromonas bestiarum
Subsystem of Aeromonas_bestiarum_S27_bc27_testmultiplegenomes (TheMEMOLab/SalmonMicrobialGenomeAtlas_SMGA), a genome-scale metabolic model of Aeromonas bestiarum. It holds 4 reactions and 8 genes.
The model file names no subsystems; reactions are grouped by the subsystem or pathway that their identifiers have in BiGG, VMH, KEGG or MetaCyc, so a group may be only a fragment of its pathway.

1. 3 Oxopropanoate NAD plus oxidoreductase decarboxylating CoA acetylating, EC 1.2.1.18, 1.2.1.27
   NAD+ + CoA + Malonate semialdehyde ⇌ CO2 + NADH + Acetyl-CoA  (cytosol)
   Genes: Aeromonas_bestiarum_S27_bc27__testmultiplegenomes.RAST.CDS.968

2. L Alanine 3 oxopropanoate aminotransferase, EC 2.6.1.18
   L-Alanine + Malonate semialdehyde ⇌ Pyruvate + Beta-Alanine  (cytosol)
   Genes: Aeromonas_bestiarum_S27_bc27__testmultiplegenomes.RAST.CDS.3282 or Aeromonas_bestiarum_S27_bc27__testmultiplegenomes.RAST.CDS.3281 or Aeromonas_bestiarum_S27_bc27__testmultiplegenomes.RAST.CDS.2938

3. 3 aminopropanal NAD plus oxidoreductase, EC 1.2.1.-, 1.2.1.19, 1.2.1.3
   2 H+ + NADH + Beta-Alanine ⇌ H2O + NAD+ + Beta-Aminopropion aldehyde  (cytosol)
   Genes: Aeromonas_bestiarum_S27_bc27__testmultiplegenomes.RAST.CDS.2940 or Aeromonas_bestiarum_S27_bc27__testmultiplegenomes.RAST.CDS.4575 or Aeromonas_bestiarum_S27_bc27__testmultiplegenomes.RAST.CDS.1817

4. Pantoate beta alanine ligase AMP forming, EC 6.3.2.1
   ATP + Beta-Alanine + pant_R → 2 H+ + Diphosphate + AMP + pnto_R  (cytosol)
   Genes: Aeromonas_bestiarum_S27_bc27__testmultiplegenomes.RAST.CDS.2302